Organism: Luteococcus japonicus LSP_Lj1. Proteins placed by automatic annotation (unreviewed entries).

Sub-pathway: 1,4-dihydroxy-2-naphthoate from chorismate
Step 2 of 7: 2-succinyl-5-enolpyruvyl-6-hydroxy-3-cyclohexene-1-carboxylic-acid synthase (EC 2.2.1.9). Genes: menD (FM114_05145, A0A1R4J2F7)
  isochorismate + 2-oxoglutarate + H(+) = 5-enolpyruvoyl-6-hydroxy-2-succinyl-cyclohex-3-ene-1-carboxylate + CO2 [RHEA:25593]
Step 4 of 7: o-succinylbenzoate synthase (EC 4.2.1.113). Genes: menC (FM114_05140, A0A1R4J2J1)
  (1R,6R)-6-hydroxy-2-succinyl-cyclohexa-2,4-diene-1-carboxylate = 2-succinylbenzoate + H2O [RHEA:10196]
Step 6 of 7: 1,4-dihydroxy-2-naphthoyl-CoA synthase (EC 4.1.3.36). Genes: menB (FM114_12570, A0A1R4KA79)
  2-succinylbenzoyl-CoA + H(+) = 1,4-dihydroxy-2-naphthoyl-CoA + H2O [RHEA:26562]

Pathway: 1,4-dihydroxy-2-naphthoate biosynthesis (quinol/quinone metabolism) in Luteococcus japonicus LSP_Lj1.
